Organism: Methanothrix soehngenii GP6, genome GCF_000204415.1 (Euryarchaeota); 5 of 9 orthologous groups of one pathway present.

- UbiC, Chorismate lyase (COG3161; EC 4.1.3.40): MCON_RS10085 (WP_013719869.1, 511 aa)
  chorismate = 4-hydroxybenzoate + pyruvate
- UbiA, 4-hydroxybenzoate polyprenyltransferase (COG0382; EC 2.5.1.39): MCON_RS00620 (WP_013718115.1, 269 aa), MCON_RS07915 (WP_269798871.1, 263 aa), MCON_RS11630 (WP_013720158.1, 87 aa), MCON_RS12645 (WP_013720338.1, 312 aa)
  an all-trans-polyprenyl diphosphate + 4-hydroxybenzoate = a 4-hydroxy-3-(all-trans-polyprenyl)benzoate + diphosphate
- UbiD, 3-polyprenyl-4-hydroxybenzoate decarboxylase catalytic subunit (COG0043; EC 4.1.1.98): MCON_RS05325 (WP_013718997.1, 419 aa)
  a 4-hydroxy-3-(all-trans-polyprenyl)benzoate + H(+) = a 2-(all-trans-polyprenyl)phenol + CO2
- UbiX, 3-polyprenyl-4-hydroxybenzoate decarboxylase partner subunit (COG0163; EC 2.5.1.129): MCON_RS12955 (WP_013720398.1, 185 aa)
  dimethylallyl phosphate + FMNH2 = prenylated FMNH2 + phosphate
- UbiG, 2-polyprenyl-6-hydroxyphenol methylase (COG2227; EC 2.1.1.222): MCON_RS03445 (WP_013718651.1, 279 aa), MCON_RS07845 (WP_013719462.1, 213 aa), MCON_RS11800 (WP_013720190.1, 261 aa), MCON_RS15200 (WP_052297546.1, 268 aa), MCON_RS15220 (WP_013719482.1, 490 aa)
  a 3-(all-trans-polyprenyl)benzene-1,2-diol + S-adenosyl-L-methionine = a 2-methoxy-6-(all-trans-polyprenyl)phenol + S-adenosyl-L-homocysteine + H(+)
Not found in this genome: UbiH (COG0654), AarF (COG0661), COQ7 (COG2941), COQ4 (COG5031)

Pathway or system: Ubiquinone biosynthesis.
